Urea cycle in Collinsella aerofaciens ERR2230090
Subsystem of AGORA2 Collinsella aerofaciens ERR2230090, a genome-scale metabolic model of Collinsella aerofaciens ERR2230090, version 2.01. It holds 7 reactions and 7 genes.

1. N-acetylglutamate synthase, EC 2.3.1.1
   Acetyl-CoA + L-glutamate -> N-acetyl-L-glutamate(2-) + Coenzyme A + proton  (cytosol)
   Genes: ERR2230090.contigs.RAST.CDS.2018

2. Acetylornithine deacetylase, reversible, EC 3.5.1.14, 3.5.1.16
   N(2)-acetyl-L-ornithine + Water <-> Acetate + Ornithine  (cytosol)
   Genes: ERR2230090.contigs.RAST.CDS.833 or ERR2230090.contigs.RAST.CDS.252

3. ornithine carbamoyltransferase, EC 2.1.3.3
   Carbamoyl phosphate + Ornithine <-> L-citrulline + proton + hydrogenphosphate  (cytosol)
   Genes: ERR2230090.contigs.RAST.CDS.1240 or ERR2230090.contigs.RAST.CDS.34 or ERR2230090.contigs.RAST.CDS.832

4. Ornithine Decarboxylase, EC 4.1.1.17
   proton + Ornithine -> Carbon dioxide + Putrescine  (cytosol)

5. Spermidine Synthase, EC 2.5.1.16
   S-Adenosylmethioninamine + Putrescine -> 5-Methylthioadenosine + proton + Spermidine  (cytosol)

6. N-acetyl-g-glutamyl-phosphate reductase, EC 1.2.1.38
   2-acetamido-5-oxopentanoate + Nicotinamide adenine dinucleotide phosphate + hydrogenphosphate <-> N-acetyl-L-gamma-glutamyl phosphate(3-) + proton + Nicotinamide adenine dinucleotide phosphate - reduced  (cytosol)
   Genes: ERR2230090.contigs.RAST.CDS.2017

7. L-Glutamate 5-Semialdehyde Dehydratase (Spontaneous)
   L-Glutamate 5-semialdehyde -> 1-Pyrroline-5-carboxylate + Water + proton  (cytosol)